Pathway: Alanine, aspartate and glutamate metabolism - Pseudomonas trivialis
KEGG pathway ptv00250
Organism: Pseudomonas trivialis (Prokaryotes > Bacteria > other Gammaproteobacteria > Pseudomonas)
Genes are placed on KEGG's reference pathway by orthology. The organism may not use every step.
Class: Metabolism > Amino acid metabolism

GABA (gamma-Aminobutyrate) shunt (module M00027, partly present):
(1) L-Glutamate => 4-Aminobutanoate. Reaction R00261. No gene is listed for this step.
(2) 4-Aminobutanoate <=> Succinate semialdehyde. 4-Aminobutanoate + 2-Oxoglutarate <=> Succinate semialdehyde + L-Glutamate (R01648, EC 2.6.1.19). Catalysed by 4-aminobutyrate aminotransferase / (S)-3-amino-2-methylpropionate transaminase / 5-aminovalerate transaminase: AA957_24710, AA957_08375; 5-aminovalerate/4-aminobutyrate aminotransferase: AA957_13465.
(3) Succinate semialdehyde => Succinate. Succinate semialdehyde + NAD+ + H2O <=> Succinate + NADH + H+ (R00713, EC 1.2.1.16, 1.2.1.24). Catalysed by succinate-semialdehyde dehydrogenase / glutarate-semialdehyde dehydrogenase: gabD (AA957_01325), gabD (AA957_13470), gabD (AA957_24695); succinate-semialdehyde dehydrogenase: AA957_23575. Alternatively: Succinate semialdehyde + NADP+ + H2O <=> Succinate + NADPH + H+ (R00714, EC 1.2.1.16, 1.2.1.79). Catalysed by succinate-semialdehyde dehydrogenase / glutarate-semialdehyde dehydrogenase: gabD; succinate-semialdehyde dehydrogenase: AA957_23575.

Further reactions:
- L-Glutamate <=> Ammonia + 2-Oxoglutarate. L-Glutamate + NAD+ + H2O <=> 2-Oxoglutarate + Ammonia + NADH + H+ (R00243, EC 1.4.1.2). Catalysed by glutamate dehydrogenase: AA957_27575.
- L-Glutamate <=> Ammonia + 2-Oxoglutarate. L-Glutamate + NADP+ + H2O <=> 2-Oxoglutarate + Ammonia + NADPH + H+ (R00248, EC 1.4.1.13, 1.4.1.4). Catalysed by glutamate dehydrogenase (NADP+): AA957_18490; glutamate synthase (NADPH) large chain: gltB (AA957_12005); glutamate synthase (NADPH) small chain: AA957_12000.
- L-Glutamine + 2-Oxoglutarate => L-Glutamate. 2 L-Glutamate + NADP+ <=> L-Glutamine + 2-Oxoglutarate + NADPH + H+ (R00114, EC 1.4.1.13). Catalysed by glutamate synthase (NADPH) large chain: gltB; glutamate synthase (NADPH) small chain: AA957_12000.
- L-Glutamate => L-Glutamine. ATP + L-Glutamate + Ammonia <=> ADP + Orthophosphate + L-Glutamine (R00253, EC 6.3.1.2). Catalysed by glutamine synthetase: AA957_03800, AA957_06550, glnA (AA957_12360), AA957_15835, AA957_15830.
- L-Glutamine => Ammonia + L-Glutamate. L-Glutamine + H2O <=> L-Glutamate + Ammonia (R00256, EC 3.5.1.2, 3.5.1.38, 6.3.5.5). Catalysed by glutaminase: AA957_26320; carbamoyl-phosphate synthase large subunit: carB (AA957_18635); carbamoyl-phosphate synthase small subunit: AA957_18630; glutamin-(asparagin-)ase: AA957_24170.
- L-Glutamine => Carbamoyl phosphate. 2 ATP + L-Glutamine + HCO3- + H2O <=> 2 ADP + Orthophosphate + L-Glutamate + Carbamoyl phosphate (R00575, EC 6.3.5.5). Catalysed by carbamoyl-phosphate synthase large subunit: carB; carbamoyl-phosphate synthase small subunit: AA957_18630.
- 2-Oxoglutaramate => 2-Oxoglutarate. 2-Oxoglutaramate + H2O <=> 2-Oxoglutarate + Ammonia (R00269, EC 3.5.1.3). Catalysed by omega-amidase: AA957_19630.
- L-Glutamine => D-Glucosamine 6-phosphate. L-Glutamine + D-Fructose 6-phosphate <=> L-Glutamate + D-Glucosamine 6-phosphate (R00768, EC 2.6.1.16). Catalysed by glutamine---fructose-6-phosphate transaminase (isomerizing): AA957_14540, AA957_19735.
- L-Glutamine => 5-Phosphoribosylamine. 5-Phosphoribosylamine + Diphosphate + L-Glutamate <=> L-Glutamine + 5-Phospho-alpha-D-ribose 1-diphosphate + H2O (R01072, EC 2.4.2.14). Catalysed by amidophosphoribosyltransferase: AA957_23735.
- (S)-1-Pyrroline-5-carboxylate <=> L-Glutamate. (S)-1-Pyrroline-5-carboxylate + NAD+ + 2 H2O <=> L-Glutamate + NADH + H+ (R00707, EC 1.2.1.88). Catalysed by RHH-type transcriptional regulator, proline utilization regulon repressor / proline dehydrogenase / delta 1-pyrroline-5-carboxylate dehydrogenase: putA (AA957_11820).
- (S)-1-Pyrroline-5-carboxylate <=> L-Glutamate. (S)-1-Pyrroline-5-carboxylate + NADP+ + 2 H2O <=> L-Glutamate + NADPH + H+ (R00708, EC 1.2.1.88). Catalysed by RHH-type transcriptional regulator, proline utilization regulon repressor / proline dehydrogenase / delta 1-pyrroline-5-carboxylate dehydrogenase: putA.
- L-Alanine <=> Pyruvate. L-Alanine + 2-Oxoglutarate <=> Pyruvate + L-Glutamate (R00258, EC 2.6.1.2). Catalysed by alanine-synthesizing transaminase: AA957_05470.
- 2-Oxosuccinamate => Oxaloacetate. 2-Oxosuccinamate + H2O <=> Oxaloacetate + Ammonia (R00348, EC 3.5.1.3). Catalysed by omega-amidase: AA957_19630.
- L-Aspartate <=> Oxaloacetate. L-Aspartate + 2-Oxoglutarate <=> Oxaloacetate + L-Glutamate (R00355, EC 2.6.1.1). Catalysed by aspartate aminotransferase: AA957_22515.
- L-Aspartate => Oxaloacetate. L-Aspartate + H2O + Oxygen <=> Oxaloacetate + Ammonia + Hydrogen peroxide (R00357, EC 1.4.3.16). Catalysed by L-aspartate oxidase: AA957_06815.
- L-Asparagine => L-Aspartate. L-Asparagine + H2O <=> L-Aspartate + Ammonia (R00485, EC 3.5.1.1, 3.5.1.38). Catalysed by L-asparaginase: AA957_14840; glutamin-(asparagin-)ase: AA957_24170.
- L-Aspartate => Fumarate. L-Aspartate <=> Fumarate + Ammonia (R00490, EC 4.3.1.1). Catalysed by aspartate ammonia-lyase: aspA (AA957_14850).
- L-Aspartate <=> L-Asparagine. ATP + L-Aspartate + L-Glutamine + H2O <=> AMP + Diphosphate + L-Asparagine + L-Glutamate (R00578, EC 6.3.5.4). Catalysed by asparagine synthase (glutamine-hydrolysing): AA957_02585, AA957_23200.
- L-Aspartate => N6-(1,2-Dicarboxyethyl)-AMP. GTP + IMP + L-Aspartate <=> GDP + Orthophosphate + N6-(1,2-Dicarboxyethyl)-AMP (R01135, EC 6.3.4.4). Catalysed by adenylosuccinate synthase: AA957_11450.
- N6-(1,2-Dicarboxyethyl)-AMP => Fumarate. N6-(1,2-Dicarboxyethyl)-AMP <=> Fumarate + AMP (R01083, EC 4.3.2.2). Catalysed by adenylosuccinate lyase: AA957_25775.
- L-Aspartate => N-Carbamoyl-L-aspartate. Carbamoyl phosphate + L-Aspartate <=> Orthophosphate + N-Carbamoyl-L-aspartate (R01397, EC 2.1.3.2). Catalysed by aspartate carbamoyltransferase catalytic subunit: pyrB (AA957_16270).
- L-Aspartate => N-(L-Arginino)succinate. ATP + L-Citrulline + L-Aspartate <=> AMP + Diphosphate + N-(L-Arginino)succinate (R01954, EC 6.3.4.5). Catalysed by argininosuccinate synthase: AA957_08240.
- N-(L-Arginino)succinate => Fumarate. N-(L-Arginino)succinate <=> Fumarate + L-Arginine (R01086, EC 4.3.2.1). Catalysed by argininosuccinate lyase: AA957_15435.
